Clusters of the STRING functional association network
Organism: Bacteroides ovatus

Mixed, incl. Glycosyl hydrolases family 43, and Arabinose metabolic process: abf2, ALJ44878.1, xylB_1, araA, ulaF, ALJ44882.1, sglT_2, ALJ44885.1, xynD_1, ALJ47141.1, ALJ47142.1, ALJ47143.1, yicI_2, yicI_3, ALJ47147.1, xylA_2, ALJ47149.1, ALJ47150.1, ALJ47151.1, xynB_2, agaA_1, ALJ47156.1, xynB_3, xynD_2, xynD_4, uidA_3, arbA_1, xynB_4, xynB_5, xynD_5, uidA_4, ALJ47798.1, ALJ48249.1, xsa_3, xynB_7, yicI_7, ALJ48324.1, xynD_6, xynB_8, ALJ48332.1, xynC_2, ALJ48334.1, ALJ48335.1, axe1-6A_2, xynD_7, ALJ48379.1, ALJ48380.1, ALJ48381.1
Mixed, incl. Glycosyl hydrolases family 43, and Arabinose metabolic process: abf2, ALJ44878.1, xylB_1, araA, ulaF, ALJ44882.1, sglT_2, ALJ44885.1, xynD_1, xylA_2, agaA_1, xynB_3, xynD_2, xynD_4, uidA_3, arbA_1, xynB_4, xynB_5, xynD_5, uidA_4, ALJ47798.1, ALJ48249.1, xsa_3, xynB_7, yicI_7, ALJ48324.1, xynD_6, xynB_8, ALJ48332.1, xynC_2, ALJ48334.1, ALJ48335.1, axe1-6A_2, xynD_7, ALJ48379.1, ALJ48380.1, ALJ48381.1
Mixed, incl. Glycosyl hydrolases family 43, and Arabinose metabolic process: abf2, ALJ44878.1, xylB_1, araA, ulaF, ALJ44882.1, sglT_2, ALJ44885.1, xynD_1, xylA_2, agaA_1, xynB_3, xynD_2, xynD_4, uidA_3, xynB_4, xynB_5, xynD_5, uidA_4, ALJ47798.1, ALJ48249.1, xsa_3, ALJ48324.1, xynD_6, axe1-6A_2, xynD_7, ALJ48379.1, ALJ48380.1, ALJ48381.1
Mixed, incl. Glycosyl hydrolases family 43, and Arabinose metabolic process: abf2, ALJ44878.1, ALJ44885.1, xynD_1, xylA_2, agaA_1, xynB_3, xynD_2, xynD_4, uidA_3, xynD_5, uidA_4, ALJ47798.1, ALJ48249.1, xsa_3, ALJ48324.1, xynD_6, axe1-6A_2, xynD_7, ALJ48379.1, ALJ48380.1, ALJ48381.1
Mixed, incl. Cellulose Binding Domain Type IV, and Alpha-L-arabinofuranosidase C-terminus: abf2, ALJ44885.1, xynD_1, xylA_2, xynB_3, xynD_2, xynD_4, uidA_3, uidA_4, xynD_6, axe1-6A_2, xynD_7
Cellulose Binding Domain Type IV, and Alpha-L-arabinofuranosidase C-terminus: abf2, ALJ44885.1, xylA_2, xynD_2, xynD_4, xynD_6
Glycoside hydrolase, family 43, and Alpha galactosidase A: agaA_1, xynD_5, ALJ47798.1, ALJ48249.1, xsa_3, ALJ48379.1
Mixed, incl. AraR-like, winged helix DNA-binding domain, and L-fucose/L-arabinose isomerase, C-terminal: xylB_1, araA, ulaF, ALJ44882.1, sglT_2
Mixed, incl. Glycosyl hydrolase family 10, and Domain of unknown function: xynB_8, ALJ48332.1, xynC_2, ALJ48334.1, ALJ48335.1
Mixed, incl. Domain of unknown function (DUF5110), and Vacuole: ALJ47141.1, ALJ47142.1, ALJ47143.1, yicI_2, yicI_3, ALJ47147.1, ALJ47149.1, ALJ47150.1, ALJ47151.1, xynB_2, ALJ47156.1
Mixed, incl. Glycosyl hydrolase family 67 N-terminus, and Fn3 associated: yicI_3, ALJ47147.1, ALJ47149.1, ALJ47150.1, ALJ47151.1, xynB_2
Mixed, incl. Biosynthetic peptidoglycan transglycosylase, and ABC-transporter extension domain: mrcA_1, arfA, mepA_1, ettA, ALJ45141.1
Starch and sucrose metabolism: ALJ44681.1, ALJ45617.1, bglX_1, bglB_1, ALJ47057.1, bglX_2, xyl3A_1, bglB_2, bglX_4, eglS, egl_1, egl_2, bglB_3, celD, celA, bglX_5, bglX_6, bglX_7, bglX_8, ALJ47774.1, bglX_9, yicI_6, bglB_4, ALJ48288.1, bglX_10, ALJ48290.1, ALJ48291.1, xynB_6, xyl3A_2, ALJ48413.1, yicI_10, ALJ48706.1, yicI_12, xyl3A_3, xynB_9, cypM_2, ALJ49360.1, bglX_11
Starch and sucrose metabolism: ALJ44681.1, ALJ45617.1, bglX_1, bglB_1, ALJ47057.1, bglX_2, xyl3A_1, bglB_2, bglX_4, eglS, egl_1, egl_2, bglB_3, celD, celA, bglX_5, bglX_6, bglX_7, bglX_8, ALJ47774.1, bglX_9, yicI_6, bglB_4, xynB_6, xyl3A_2, ALJ48413.1, yicI_10, ALJ48706.1, yicI_12, xyl3A_3, ALJ49360.1, bglX_11
Fibronectin type III-like domain, and Cellulase (glycosyl hydrolase family 5): bglX_1, bglB_1, bglX_2, xyl3A_1, bglB_2, bglX_4, eglS, egl_1, egl_2, bglB_3, celD, celA, bglX_5, bglX_6, bglX_7, bglX_8, bglX_9, bglB_4, xyl3A_3, bglX_11
Fibronectin type III-like domain: bglX_1, bglB_1, xyl3A_1, bglB_2, bglX_4, bglB_3, bglX_5, bglX_6, bglX_7, bglX_9, bglB_4, xyl3A_3, bglX_11
Fibronectin type III-like domain: bglX_1, xyl3A_1, bglB_3, bglX_5, bglX_11
Fibronectin type III-like domain: bglB_1, bglX_6, bglX_7, bglX_9, bglB_4, xyl3A_3
Cellulase (glycosyl hydrolase family 5): eglS, egl_1, egl_2, celD, celA
Glycosyl-hydrolase 97, catalytic domain, and Glycoside hydrolase family 31, N-terminal domain: ALJ44681.1, ALJ45617.1, ALJ47057.1, ALJ47774.1, yicI_6, ALJ48413.1, yicI_10, ALJ48706.1, yicI_12, ALJ49360.1
Glycosyl-hydrolase 97, catalytic domain: ALJ44681.1, ALJ45617.1, ALJ47774.1, ALJ48413.1, ALJ48706.1
Mixed, incl. Glycosyl hydrolase family 115, and Xylan catabolic process: ylmA, ALJ46364.1, xsa_1, xylI_1, uidB, ALJ46368.1, xynA, ALJ46370.1, ALJ46371.1, btuB_8, xsa_2, xylI_2, ALJ47132.1, ALJ47133.1, ALJ47134.1, ALJ47135.1, ALJ47136.1, ALJ47160.1, ALJ47170.1, xynC_1, ALJ47352.1, ALJ47353.1, ALJ47354.1, ALJ47356.1, ALJ47357.1, bfce, yicJ_1, ALJ47534.1, manA_1, manA_2, ALJ47538.1, ALJ47656.1, ALJ47657.1, ALJ47658.1, ALJ47662.1, ALJ47663.1, yicJ_2, ALJ47665.1, ALJ47666.1, ALJ47667.1, ALJ47668.1, ctpB_1, ALJ47677.1, ALJ47678.1, ALJ47679.1, ALJ47783.1, ALJ48348.1, ALJ48349.1, ALJ48509.1
Mixed, incl. Glycosyl hydrolase family 115, and Xylan catabolic process: ylmA, ALJ46364.1, xsa_1, xylI_1, uidB, ALJ46368.1, xynA, ALJ46370.1, ALJ46371.1, btuB_8, xsa_2, xylI_2, ALJ47132.1, ALJ47133.1, ALJ47134.1, ALJ47135.1, ALJ47136.1, ALJ47160.1, ALJ47170.1, xynC_1, ALJ47352.1, ALJ47353.1, ALJ47354.1, ALJ47356.1, ALJ47357.1, bfce, yicJ_1, ALJ47534.1, manA_1, manA_2, ALJ47538.1, ALJ47677.1, ALJ47678.1, ALJ47679.1, ALJ47783.1, ALJ48348.1, ALJ48349.1, ALJ48509.1
Mixed, incl. Glycosyl hydrolase family 115, and Xylan degradation: ylmA, ALJ46364.1, xsa_1, xylI_1, uidB, ALJ46368.1, xsa_2, xylI_2, ALJ47132.1, ALJ47133.1, ALJ47134.1, ALJ47135.1, ALJ47136.1, ALJ47160.1, ALJ47170.1, xynC_1, ALJ47352.1, ALJ47353.1, ALJ47354.1, ALJ47356.1, ALJ47357.1, ALJ47783.1, ALJ48348.1, ALJ48349.1
Mixed, incl. Glycosyl hydrolase family 115, and Xylan degradation: ylmA, ALJ46364.1, xsa_1, xylI_1, uidB, ALJ46368.1, xsa_2, xylI_2, ALJ47132.1, ALJ47133.1, ALJ47134.1, ALJ47135.1, ALJ47136.1, ALJ47160.1, ALJ47170.1, ALJ47783.1, ALJ48348.1, ALJ48349.1
Mixed, incl. Xylan degradation, and Glycosyl hydrolase family 115: ALJ46364.1, xsa_1, xylI_1, uidB, ALJ46368.1, xsa_2, xylI_2, ALJ47160.1, ALJ47170.1, ALJ48348.1, ALJ48349.1
Mixed, incl. Glycosyl hydrolase family 115, and Alpha-glucuronidase activity: xsa_2, xylI_2, ALJ47160.1, ALJ47170.1, ALJ48348.1, ALJ48349.1
Mixed, incl. Nicotinate and nicotinamide metabolism, and Cellular modified amino acid biosynthetic process: udk, nadE, yfkN_1, yihX_1, pncC, ALJ45534.1, panB, ribE, fgs, coaBC, cdd, nudC_1, nadC, pncB2, nadD, gmk, ALJ46596.1, nlpD_1, rseP, rsmF, ALJ46707.1, sigW_4, ALJ46709.1, thyA2, folA, folB, yfnB, tdk, ribBA, punA, ybbD, yfkN_2, yhcR, thrZ, upp, cobB, coaD, nadA, nadB, sulD, dut, folP, ribD, ppnK, folE, surE, ftsH, ribH, tadA_2, panC, panD, coaX, deoD, coaE
Xylan degradation, and MFS/sugar transport protein: ALJ46364.1, xsa_1, xylI_1, uidB, ALJ46368.1
Nicotinate and nicotinamide metabolism, and Pyrimidine metabolism: udk, nadE, yfkN_1, pncC, cdd, nudC_1, nadC, pncB2, nadD, gmk, ALJ46596.1, nlpD_1, rseP, yfnB, tdk, punA, ybbD, yfkN_2, yhcR, thrZ, upp, cobB, nadA, nadB, dut, ppnK, surE, tadA_2, deoD
Mixed, incl. Glycosyl hydrolase family 67 N-terminus, and Glycoside hydrolase 97: ALJ47132.1, ALJ47133.1, ALJ47134.1, ALJ47135.1, ALJ47136.1
Pyrimidine metabolism: udk, yfkN_1, cdd, yfnB, tdk, punA, thrZ, upp, dut, surE, tadA_2, deoD
Mixed, incl. Glycosyl hydrolase family 115, and Metallocarboxypeptidase activity: ALJ47352.1, ALJ47353.1, ALJ47354.1, ALJ47356.1, ALJ47357.1
Mixed, incl. Glycosyl hydrolase family 26, and beta-1,4-mannooligosaccharide phosphorylase: xynA, ALJ46370.1, ALJ46371.1, btuB_8, bfce, yicJ_1, ALJ47534.1, manA_1, manA_2, ALJ47538.1, ALJ47677.1, ALJ47678.1, ALJ47679.1, ALJ48509.1
Glycosyl hydrolase family 26, and beta-1,4-mannooligosaccharide phosphorylase: bfce, yicJ_1, ALJ47534.1, manA_1, manA_2
Phosphorylase superfamily, and UMP salvage: udk, yfkN_1, cdd, punA, deoD
Mixed, incl. Glycoside hydrolase family 10, and Vitamin transport: xynA, ALJ46370.1, ALJ46371.1, btuB_8, ALJ47677.1, ALJ47678.1, ALJ47679.1
Mostly uncharacterized, incl. Protein of unknown function (DUF4038), and Tail specific protease: ALJ47656.1, ALJ47657.1, ALJ47658.1, ALJ47662.1, ALJ47663.1, yicJ_2, ALJ47665.1, ALJ47666.1, ALJ47667.1, ALJ47668.1, ctpB_1
Mixed, incl. beta-1,4-mannooligosaccharide phosphorylase, and Alpha-L-rhamnosidase N-terminal domain: ALJ47663.1, yicJ_2, ALJ47665.1, ALJ47666.1, ALJ47667.1
Sphingolipid metabolism, and Aldose 1-epimerase: ALJ44693.1, lacZ_1, mro_1, galK, mro_2, ALJ44981.1, lacZ_4, lacZ_5, lacZ_6, lnpD, nedA_1, nedA_2, lacZ_8, nagK, ALJ46940.1, ALJ46941.1, uidA_1, ALJ46943.1, ALJ46944.1, ALJ46945.1, lacZ_9, uidA_2, ebgA_1, lacZ_10, lacZ_11, lacZ_12, ALJ47196.1, glkA, yihX_2, rafA_1, rafA_2, lacZ_13, lacZ_14, lacZ_15, rafA_3, ALJ48029.1, lacZ_16, rafA_4, atsA_14, mro_3, ALJ48397.1, lacZ_17, ebgA_3, bga_2, ALJ49197.1, glcK, lacZ_19
